Exchange and demand reactions in Lachancea thermotolerans
Subsystem of ecModel (Yeast-Species-GEMs, ec_Lachancea_thermotolerans_GEM), a genome-scale metabolic model of Lachancea thermotolerans. It holds 494 reactions.

Boundary reactions, extracellular, leaves the system: (1->3)-beta-D-glucan; (R)-carnitine; (R)-lactate; (R)-mevalonate; (R)-pantothenate; (R,R)-2,3-butanediol; (S)-3-methyl-2-oxopentanoate; (S)-lactate; (S)-malate; 1-(sn-glycero-3-phospho)-1D-myo-inositol; 1-acylglycerophosphocholine; 2'-deoxyadenosine; 2'-deoxyguanosine; 2'-deoxyinosine; 2'-deoxyuridine; 2-isopropylmalate; 2-methylbutanal; 2-methylbutanol; 2-methylbutyl acetate; 2-oxoglutarate; 2-phenylethanol; 3-methylbutanal; 4-aminobenzoate; 5-aminolevulinate; 5-formyltetrahydrofolic acid; 7,8-diaminononanoate; 8-amino-7-oxononanoate; 9H-xanthine; acetaldehyde; acetate; adenine; adenosine 3',5'-bismonophosphate; adenosine; allantoate; allantoin; trehalose; alpha-D-glucosamine 6-phosphate; ammonium; biotin; carbon dioxide; choline; citrate; cytidine; cytosine; D-arabinose; D-fructose; D-galactose; D-galacturonate; D-glucitol; D-mannose; D-ribose; D-xylose; decanoate; deoxycytidine; dTTP; episterol; ergosterol; ethanol; ethanolamine; ethyl acetate; fecosterol; FMN; folate; formate; fumarate; gamma-aminobutyrate; glutathione disulfide; glutathione; glycerol; L-glycine; glycolaldehyde; glyoxylate; guanine; guanosine; H+; hexadecanal; hypoxanthine; indol-3-ylacetaldehyde; inosine; iron(2+); isoamyl acetate; isoamylol; isobutanol; isobutyl acetate; isobutyraldehyde; L-alanine; L-arabinitol; L-arabinose; L-arginine; L-asparagine; L-aspartate; L-cysteine; L-glucitol; L-glutamate; L-glutamine; L-histidine; L-homoserine; L-isoleucine; L-leucine; L-lysine; L-methionine; L-phenylalanine; L-proline; L-serine; L-sorbose; L-threonine; L-tryptophan; L-tyrosine; L-valine; lanosterol; laurate; maltose; myo-inositol; N,N'-diformyldityrosine; nicotinate; NMN; octanoate; ornithine; oxaloacetate; palmitate; palmitoleate; pectin; phenethyl acetate; phenylacetaldehyde; phosphate; potassium; putrescine; pyridoxine; pyruvate; riboflavin; S-adenosyl-L-methionine; S-methyl-L-methionine; sn-glycero-3-phosphocholine; sodium; spermidine; spermine; stearate; succinate; sucrose; sulphate; sulphite; taurine; TDP; thiamine; TMP; thymidine; tryptophol; uracil; urea; uridine.
Boundary reactions, extracellular, leaves the system: H2O; xanthosine; xylitol; zymosterol; 14-demethyllanosterol; ergosta-5,7,22,24(28)-tetraen-3beta-ol; butyrate; hexanoate; oleate; myristate; raffinose; melibiose; cysteamine; methanol; Ala-Gly; 3-oxalomalate(3-); 6-O-alpha-D-glucopyranosyl-D-fructofuranose; 5-dehydro-D-gluconate; D-tagatose; turanose; D-glucose 6-phosphate; alpha-maltotriose; D-glucose 1-phosphate; methyl alpha-D-glucopyranoside; D-Glucosamine; glycerone; Ala-Gln; Ala-Leu; Gly-Gln; Ala-His; Gly-Asn; Ala-Glu; Gly-Met; Ala-Asp; Gly-Glu; Ala-Thr; Met-Ala; L-citrulline; 2-aminobutanoate; choline phosphate; glycerol 1-phosphate; 2-phospho-D-glyceric acid; GMP; 3-phospho-serine; O-phosphonatooxy-D-serine(2-); diphosphate; triphosphate; phosphoenolpyruvate; N(omega)-phospho-L-arginine; carbamoyl phosphate; O-phosphoethanolamine; cysteamine S-phosphate; guanosine 2'-monophosphate; glycerol 2-phosphate(2-); 3'-GMP; 2-phosphoglycolate; 6-phospho-D-gluconate; D-mannose 6-phosphate; 2',3'-cyclic GMP; O(4)-phospho-L-tyrosine; O-phospho-L-threonine; 3-phosphonato-D-glycerate(3-); adenosine 2'-phosphate; 3'-AMP; 2',3'-cyclic AMP; D-mannose 1-phosphate; AMP; N(alpha)-acetyl-L-methionine; L-Methionine S-oxide; 3-sulfino-L-alanine; N-acetyl-L-cysteine; L-cysteate; 2-hydroxyethane-1-sulfonate; acetoacetate; N-acetyl-L-glutamate; UMP; CMP; thymidine 5'-monophosphate; thymidine 3'-monophosphate; cytidine 2'-phosphate; uridine 2'-phosphate; 3'-UMP; 2',3'-cyclic CMP; 2',3'-cyclic UMP; chloride; Cu2(+); Mn(2+); Zn(2+); Mg(2+); Ca(2+).
Boundary reactions, extracellular, closed by default: bicarbonate; D-glucose; oxygen; (1->3)-beta-D-glucan; (R)-carnitine; (R)-lactate; (R)-mevalonate; (R)-pantothenate; (R,R)-2,3-butanediol; (S)-3-methyl-2-oxopentanoate; (S)-lactate; (S)-malate; 1-(sn-glycero-3-phospho)-1D-myo-inositol; 1-acylglycerophosphocholine; 2'-deoxyadenosine; 2'-deoxyguanosine; 2'-deoxyinosine; 2'-deoxyuridine; 2-isopropylmalate; 2-methylbutanal; 2-methylbutanol; 2-methylbutyl acetate; 2-oxoglutarate; 2-phenylethanol; 3-methylbutanal; 4-aminobenzoate; 5-aminolevulinate; 5-formyltetrahydrofolic acid; 7,8-diaminononanoate; 8-amino-7-oxononanoate; 9H-xanthine; acetaldehyde; acetate; adenine; adenosine 3',5'-bismonophosphate; adenosine; allantoate; allantoin; trehalose; alpha-D-glucosamine 6-phosphate; bicarbonate; biotin; carbon dioxide; choline; citrate; cytidine; cytosine; D-arabinose; D-fructose; D-galactose; D-galacturonate; D-glucitol; D-mannose; D-ribose; D-xylose; decanoate; deoxycytidine; dTTP; episterol; ergosterol; ethanol; ethanolamine; ethyl acetate; fecosterol; FMN; folate; formate; fumarate; gamma-aminobutyrate; glutathione disulfide; glutathione; glycerol; L-glycine; glycolaldehyde; glyoxylate; guanine; guanosine; hexadecanal; hypoxanthine; indol-3-ylacetaldehyde; inosine; isoamyl acetate; isoamylol; isobutanol; isobutyl acetate; isobutyraldehyde; L-alanine; L-arabinitol; L-arabinose; L-arginine; L-asparagine; L-aspartate; L-cysteine; L-glucitol; L-glutamate; L-glutamine; L-histidine; L-homoserine; L-isoleucine; L-leucine; L-lysine; L-methionine; L-phenylalanine; L-proline; L-serine; L-sorbose; L-threonine; L-tryptophan; L-tyrosine; L-valine; lanosterol; laurate; maltose; myo-inositol; N,N'-diformyldityrosine; nicotinate; NMN; octanoate; ornithine; oxaloacetate; palmitate; palmitoleate; pectin; phenethyl acetate; phenylacetaldehyde; putrescine; pyridoxine; pyruvate; riboflavin; S-adenosyl-L-methionine; S-methyl-L-methionine; sn-glycero-3-phosphocholine; spermidine; spermine; stearate; succinate; sucrose; sulphite; taurine; TDP; thiamine; TMP; thymidine; tryptophol; uracil; urea; uridine; xanthosine; xylitol; zymosterol.
Boundary reactions, extracellular, closed by default: 14-demethyllanosterol; ergosta-5,7,22,24(28)-tetraen-3beta-ol; butyrate; hexanoate; oleate; myristate; raffinose; melibiose; cysteamine; methanol; Ala-Gly; 3-oxalomalate(3-); 6-O-alpha-D-glucopyranosyl-D-fructofuranose; 5-dehydro-D-gluconate; D-tagatose; turanose; D-glucose 6-phosphate; alpha-maltotriose; D-glucose 1-phosphate; methyl alpha-D-glucopyranoside; D-Glucosamine; glycerone; Ala-Gln; Ala-Leu; Gly-Gln; Ala-His; Gly-Asn; Ala-Glu; Gly-Met; Ala-Asp; Gly-Glu; Ala-Thr; Met-Ala; L-citrulline; 2-aminobutanoate; choline phosphate; glycerol 1-phosphate; 2-phospho-D-glyceric acid; GMP; 3-phospho-serine; O-phosphonatooxy-D-serine(2-); diphosphate; triphosphate; phosphoenolpyruvate; N(omega)-phospho-L-arginine; carbamoyl phosphate; O-phosphoethanolamine; cysteamine S-phosphate; guanosine 2'-monophosphate; glycerol 2-phosphate(2-); 3'-GMP; 2-phosphoglycolate; 6-phospho-D-gluconate; D-mannose 6-phosphate; 2',3'-cyclic GMP; O(4)-phospho-L-tyrosine; O-phospho-L-threonine; 3-phosphonato-D-glycerate(3-); adenosine 2'-phosphate; 3'-AMP; 2',3'-cyclic AMP; D-mannose 1-phosphate; AMP; N(alpha)-acetyl-L-methionine; L-Methionine S-oxide; 3-sulfino-L-alanine; N-acetyl-L-cysteine; L-cysteate; 2-hydroxyethane-1-sulfonate; acetoacetate; N-acetyl-L-glutamate; UMP; CMP; thymidine 5'-monophosphate; thymidine 3'-monophosphate; cytidine 2'-phosphate; uridine 2'-phosphate; 3'-UMP; 2',3'-cyclic CMP; 2',3'-cyclic UMP.
Boundary reactions, cytoplasm, leaves the system: biomass.
Boundary reactions, cytoplasm, closed by default: lipid backbone; lipid chain; biomass; lipid backbone; lipid chain; cofactor.
Boundary reactions, cytoplasm, enters the system: cofactor.
Boundary reactions, extracellular, enters the system: ammonium; D-glucose; H+; iron(2+); oxygen; phosphate; potassium; sodium; sulphate; H2O; chloride; Cu2(+); Mn(2+); Zn(2+); Mg(2+); Ca(2+).